Chorismate biosynthesis in Histidinibacterium aquaticum

Class: Metabolic intermediate biosynthesis. Proteins placed by automatic annotation (unreviewed entries).

Sub-pathway: chorismate from D-erythrose 4-phosphate and phosphoenolpyruvate
Step 2 of 7: 3-dehydroquinate synthase (EC 4.2.3.4). Genes: aroB (F3S47_05460, A0A5J5GMI3)
  7-phospho-2-dehydro-3-deoxy-D-arabino-heptonate = 3-dehydroquinate + phosphate [RHEA:21968]
Step 3 of 7: 3-dehydroquinate dehydratase (EC 4.2.1.10). Genes: aroQ (F3S47_16160, A0A5J5GD30), aroQ (F3S47_06255, A0A5J5GPX5)
  3-dehydroquinate = 3-dehydroshikimate + H2O [RHEA:21096]
Step 4 of 7: shikimate dehydrogenase (NADP(+)) (EC 1.1.1.25). Genes: aroE (F3S47_13680, A0A5J5GGG1), aroE (F3S47_06230, A0A5J5GMM4)
  shikimate + NADP(+) = 3-dehydroshikimate + NADPH + H(+) [RHEA:17737]
Step 5 of 7: shikimate kinase (EC 2.7.1.71). Genes: aroK (F3S47_05455, A0A5J5GM38)
  shikimate + ATP = 3-phosphoshikimate + ADP + H(+) [RHEA:13121]
Step 6 of 7: 3-phosphoshikimate 1-carboxyvinyltransferase (EC 2.5.1.19). Genes: aroA (F3S47_17945, A0A5J5GAQ1)
  3-phosphoshikimate + phosphoenolpyruvate = 5-O-(1-carboxyvinyl)-3-phosphoshikimate + phosphate [RHEA:21256]
Step 7 of 7: chorismate synthase (EC 4.2.3.5). Genes: aroC (F3S47_12825, A0A5J5GEK2)
  5-O-(1-carboxyvinyl)-3-phosphoshikimate = chorismate + phosphate [RHEA:21020]
